One subsystem of AGORA2 Shewanella woodyi ATCC 51908, a genome-scale metabolic model of Shewanella woodyi ATCC 51908, version 2.01: 23 reactions and 26 genes.

- L-aspartate + ATP -> 4-Phospho-L-aspartate + ADP in the cytosol. aspartate kinase, irreversible, encoded by Shewanella_woodyi_ATCC_51908__.RAST.CDS.3980 or Shewanella_woodyi_ATCC_51908__.RAST.CDS.664 or Shewanella_woodyi_ATCC_51908__.RAST.CDS.1356.
- L-Aspartate 4-semialdehyde + Nicotinamide adenine dinucleotide phosphate + hydrogenphosphate <-> 4-Phospho-L-aspartate + proton + Nicotinamide adenine dinucleotide phosphate - reduced in the cytosol. aspartate-semialdehyde dehydrogenase (EC 1.2.1.11), encoded by Shewanella_woodyi_ATCC_51908__.RAST.CDS.3153. MetaNetX MNXR832.
- Choline sulfate + Water -> Choline + proton + sulfate in the cytosol. Choline sulfate sulfohydrolase (EC 3.1.6.6), encoded by Shewanella_woodyi_ATCC_51908__.RAST.CDS.3868 or Shewanella_woodyi_ATCC_51908__.RAST.CDS.3866. MetaNetX MNXR1156.
- Choline + Nicotinamide adenine dinucleotide -> betaine aldehyde + proton + Nicotinamide adenine dinucleotide - reduced in the cytosol. choline dehydrogenase (EC 1.1.1.-, 1.1.1.1), encoded by Shewanella_woodyi_ATCC_51908__.RAST.CDS.1275. Rhea 33054; KEGG R08557; MetaNetX MNXR96697.
- betaine aldehyde + Water + Nicotinamide adenine dinucleotide -> glycine betaine + 2 proton + Nicotinamide adenine dinucleotide - reduced in the cytosol. betaine-aldehyde dehydrogenase (EC 1.2.1.8), encoded by Shewanella_woodyi_ATCC_51908__.RAST.CDS.1276. Rhea 15308; KEGG R02565; MetaNetX MNXR96237.
- betaine aldehyde + Water + Nicotinamide adenine dinucleotide phosphate -> glycine betaine + 2 proton + Nicotinamide adenine dinucleotide phosphate - reduced in the cytosol. betaine-aldehyde dehydrogenase (EC 1.2.1.8), encoded by Shewanella_woodyi_ATCC_51908__.RAST.CDS.1276. Rhea 30070; KEGG R02566; MetaNetX MNXR96238.
- L-homoserine + Nicotinamide adenine dinucleotide <-> L-Aspartate 4-semialdehyde + proton + Nicotinamide adenine dinucleotide - reduced in the cytosol. homoserine dehydrogenase (NADH) (EC 1.1.1.3), encoded by Shewanella_woodyi_ATCC_51908__.RAST.CDS.1356 or Shewanella_woodyi_ATCC_51908__.RAST.CDS.664. MetaNetX MNXR3044.
- L-homoserine + Nicotinamide adenine dinucleotide phosphate <-> L-Aspartate 4-semialdehyde + proton + Nicotinamide adenine dinucleotide phosphate - reduced in the cytosol. homoserine dehydrogenase (NADPH) (EC 1.1.1.3), encoded by Shewanella_woodyi_ATCC_51908__.RAST.CDS.664 or Shewanella_woodyi_ATCC_51908__.RAST.CDS.1356. MetaNetX MNXR3045.
- ATP + L-homoserine -> ADP + proton + O-phosphonato-L-homoserine(2-) in the cytosol. homoserine kinase (EC 2.7.1.39), encoded by Shewanella_woodyi_ATCC_51908__.RAST.CDS.1357. Rhea 13988; KEGG R01771; MetaNetX MNXR100737.
- Water + O-phosphonato-L-homoserine(2-) -> hydrogenphosphate + L-threonine in the cytosol. Threonine Synthase (EC 4.2.3.1), encoded by Shewanella_woodyi_ATCC_51908__.RAST.CDS.1358. KEGG R01466; MetaNetX MNXR104846.
- L-threonine -> Acetaldehyde + Glycine in the cytosol. Threonine aldolase, encoded by Shewanella_woodyi_ATCC_51908__.RAST.CDS.2490 or Shewanella_woodyi_ATCC_51908__.RAST.CDS.1438.
- Glycine + proton + Lipoylprotein -> S-Aminomethyldihydrolipoylprotein + Carbon dioxide in the cytosol. glycine-cleavage complex (EC 1.4.4.2), encoded by Shewanella_woodyi_ATCC_51908__.RAST.CDS.4192. MetaNetX MNXR55549.
- S-Aminomethyldihydrolipoylprotein + 5,6,7,8-Tetrahydrofolate -> Dihydrolipolprotein + 5,10-Methylenetetrahydrofolate + Ammonium in the cytosol. glycine cleavage complex (EC 2.1.2.10), encoded by Shewanella_woodyi_ATCC_51908__.RAST.CDS.4193 and Shewanella_woodyi_ATCC_51908__.RAST.CDS.4194. MetaNetX MNXR82977.
- Dihydrolipolprotein + Nicotinamide adenine dinucleotide -> proton + Lipoylprotein + Nicotinamide adenine dinucleotide - reduced in the cytosol. glycine-cleavage complex (EC 1.8.1.4), encoded by Shewanella_woodyi_ATCC_51908__.RAST.CDS.341 or (Shewanella_woodyi_ATCC_51908__.RAST.CDS.4193 and Shewanella_woodyi_ATCC_51908__.RAST.CDS.4192) or (Shewanella_woodyi_ATCC_51908__.RAST.CDS.4193 and unknown genes. MetaNetX MNXR2572.
- Acetyl-CoA + Glycine <-> L-2-amino-3-oxobutanoic acid + Coenzyme A in the cytosol. glycine C-acetyltransferase (EC 2.3.1.29), encoded by Shewanella_woodyi_ATCC_51908__.RAST.CDS.71. MetaNetX MNXR69171.
- Nicotinamide adenine dinucleotide + L-threonine -> L-2-amino-3-oxobutanoic acid + proton + Nicotinamide adenine dinucleotide - reduced in the cytosol. L-threonine dehydrogenase (EC 1.1.1.103), encoded by Shewanella_woodyi_ATCC_51908__.RAST.CDS.70. MetaNetX MNXR69968.
- L-threonine -> 2-Oxobutanoate + Ammonium in the cytosol. L-Threonine Deaminase (EC 4.3.1.19), encoded by Shewanella_woodyi_ATCC_51908__.RAST.CDS.475. KEGG R00996; MetaNetX MNXR104714.
- 2-Oxobutanoate + Coenzyme A + Nicotinamide adenine dinucleotide -> Carbon dioxide + Nicotinamide adenine dinucleotide - reduced + Propanoyl-CoA in the cytosol. 2-Oxobutanoate Dehydrogenase, Cytosolic, no gene assigned. MetaNetX MNXR102133.
- 3-Phospho-D-glycerate + Nicotinamide adenine dinucleotide <-> 3-phosphonatooxypyruvate(3-) + proton + Nicotinamide adenine dinucleotide - reduced in the cytosol. 3-Phospho-D-glycerateNAD+ 2-oxidoreductase (EC 1.1.1.95), encoded by Shewanella_woodyi_ATCC_51908__.RAST.CDS.1088 or Shewanella_woodyi_ATCC_51908__.RAST.CDS.4114 or Shewanella_woodyi_ATCC_51908__.RAST.CDS.4416. MetaNetX MNXR4184.
- 3-phosphonatooxypyruvate(3-) + L-glutamate -> 2-Oxoglutarate + O-Phospho-L-serine in the cytosol. Phosphoserine Transaminase (EC 2.6.1.52), encoded by Shewanella_woodyi_ATCC_51908__.RAST.CDS.2447. Rhea 14332; KEGG R04173; MetaNetX MNXR103225.
- Water + O-Phospho-L-serine -> hydrogenphosphate + L-serine in the cytosol. Phosphoserine Phosphatase (L-Serine) (EC 3.1.3.3), encoded by Shewanella_woodyi_ATCC_51908__.RAST.CDS.3747. Rhea 21211; KEGG R00582; MetaNetX MNXR103260.
- L-serine + 5,6,7,8-Tetrahydrofolate -> Glycine + Water + 5,10-Methylenetetrahydrofolate in the cytosol. glycine hydroxymethyltransferase, encoded by Shewanella_woodyi_ATCC_51908__.RAST.CDS.1473.
- Pyruvate + L-serine <-> L-alanine + 3-hydroxypyruvate in the cytosol. serine-pyruvate aminotransferase (EC 2.6.1.51), encoded by Shewanella_woodyi_ATCC_51908__.RAST.CDS.476 and Shewanella_woodyi_ATCC_51908__.RAST.CDS.476. KEGG R00585; MetaNetX MNXR104504.

Subsystem: Glycine, serine, alanine, and threonine metabolism